Oxidative phosphorylation in Micromonas commoda

Class: Energy metabolism. Proteins placed by automatic annotation (unreviewed entries).

Member: cytochrome-c oxidase (EC 7.1.1.9). Genes: cox1_1 (MicpuN_mit45, C1KRF3)
  4 Fe(II)-[cytochrome c] + O2 + 8 H(+)(in) = 4 Fe(III)-[cytochrome c] + 2 H2O + 4 H(+)(out) [RHEA:11436]
